Ligilactobacillus acidipiscis YHS1A

Carbohydrate-active enzymes of this genome, by CAZy family (locus or protein name [GenBank protein]).
Taxonomy ID: 89059
Lineage: cellular organisms; Bacteria; Bacillati; Bacillota; Bacilli; Lactobacillales; Lactobacillaceae; Ligilactobacillus
Glycoside Hydrolases (GH) in 25 proteins; GlycosylTransferases (GT) in 23 proteins; Carbohydrate Esterases (CE) in 1 proteins; Carbohydrate-Binding Modules (CBM) in 16 proteins

GH1
  ACI3EJ_00280 (LacG) [XKO74982.1]
  ACI3EJ_01020 [XKO74025.1]
  ACI3EJ_02345 [XKO74266.1]
  ACI3EJ_00260 (LacG) [XKO73894.1]
  ACI3EJ_01125 [XKO74044.1]
GH3
  ACI3EJ_08840 (BglX) [XKO73343.1]
GH4
  ACI3EJ_01300 [XKO74076.1]
GH13
  ACI3EJ_09685 (TreC) [XKO73495.1]
  ACI3EJ_10515 [XKO73640.1]
  ACI3EJ_01340 [XKO74084.1]
  ACI3EJ_09800 [XKO73514.1]
GH25
  ACI3EJ_02390 [XKO74274.1]
  ACI3EJ_02170 [XKO74237.1]
GH36
  ACI3EJ_09185 [XKO73404.1]
GH38
  ACI3EJ_02645 [XKO74319.1]
  ACI3EJ_04065 [XKO74579.1]
GH65
  ACI3EJ_09815 [XKO73517.1]
GH73
  ACI3EJ_03900 [XKO74548.1]
GH73+CBM50+CBM50+CBM50+CBM50+CBM50+CBM50
  ACI3EJ_07145 [XKO73064.1]
GH76
  ACI3EJ_02620 [XKO74314.1]
GH170
  ACI3EJ_08800 [XKO73336.1]
  ACI3EJ_11065 [XKO73738.1]
GT2
  ACI3EJ_02255 [XKO74253.1]
  ACI3EJ_02310 [XKO74922.1]
  ACI3EJ_02430 [XKO74280.1]
GT4
  ACI3EJ_00675 [XKO73967.1]
  ACI3EJ_03375 [XKO74458.1]
  ACI3EJ_04280 [XKO74619.1]
  ACI3EJ_00960 [XKO74015.1]
  ACI3EJ_00955 [XKO74014.1]
  ACI3EJ_04285 [XKO74620.1]
  ACI3EJ_10730 [XKO73678.1]
  ACI3EJ_00965 [XKO74016.1]
GT8
  ACI3EJ_01425 [XKO74100.1]
  ACI3EJ_10950 [XKO73718.1]
  ACI3EJ_08755 [XKO73328.1]
  ACI3EJ_01420 [XKO74099.1]
  ACI3EJ_08545 [XKO73292.1]
GT26
  ACI3EJ_03720 [XKO74514.1]
GT28
  ACI3EJ_05110 (MurG) [XKO74761.1]
GT51
  ACI3EJ_05680 [XKO74867.1]
  ACI3EJ_06995 [XKO73037.1]
GT119
  ACI3EJ_05275 [XKO74793.1]
  ACI3EJ_04885 [XKO74718.1]
GTnc
  ACI3EJ_02225 [XKO74248.1]
CE9
  ACI3EJ_07970 (NagA) [XKO73199.1]
CBM32+GH92
  ACI3EJ_02650 [XKO74320.1]
CBM34+GH13
  ACI3EJ_09520 [XKO73466.1]
  ACI3EJ_09795 [XKO73513.1]
CBM50
  ACI3EJ_04200 [XKO74603.1]
  ACI3EJ_06060 [XKO72861.1]
  ACI3EJ_02685 [XKO74327.1]
  ACI3EJ_08695 [XKO73318.1]
  ACI3EJ_02955 [XKO74377.1]
  ACI3EJ_09125 [XKO73392.1]
  ACI3EJ_10560 [XKO73649.1]
  ACI3EJ_02230 [XKO74249.1]
CBM50+CBM50
  ACI3EJ_09485 [XKO73459.1]
  ACI3EJ_11325 [XKO73785.1]
  ACI3EJ_02515 [XKO74294.1]
CBM50+CBM50+CBM50
  ACI3EJ_09490 [XKO73460.1]